Organism: Dioscorea dumetorum
Source: MapMan bin assignment (PLAZA 5.0)

Genes assigned to this bin (4):
DDU486G0043, DDU486G0110, DDU459G0013, DDU457G0006

MapMan bin: Secondary metabolism > terpenoids > mevalonate pathway > mevalonate kinase
Identifier: 9.1.1.4
Parent bin: Secondary metabolism > terpenoids > mevalonate pathway
